# RNA polymerase - Antrostomus carolinensis (chuck-will's-widow)
KEGG pathway acar03020
Organism: Antrostomus carolinensis (chuck-will's-widow) (Eukaryotes > Animals > Birds > other Neoaves)
Derived from the reference map by orthology, which does not show that the pathway is active here.
Only part of this genome's gene assignments is listed here.
Class: Genetic Information Processing > Transcription

[Genes]
  POLR1A (104529087): DNA-directed RNA polymerase I subunit RPA1 [K02999; EC 2.7.7.6]
  POLR1B (104517476): DNA-directed RNA polymerase I subunit RPA2 [K03002; EC 2.7.7.6]
  POLR1F (104526723): DNA-directed RNA polymerase I subunit RPA43 [K03004]
  POLR1E (104519596): DNA-directed RNA polymerase I subunit RPA49 [K03005]
  POLR2L (114818456): DNA-directed RNA polymerases I, II, and III subunit RPABC5 [K03007]
  POLR2J (104521371): DNA-directed RNA polymerase II subunit RPB11 [K03008]
  POLR2K (104519598): DNA-directed RNA polymerases I, II, and III subunit RPABC4 [K03009]
  POLR2B (104528944): DNA-directed RNA polymerase II subunit RPB2 [K03010; EC 2.7.7.6]
  POLR2C (104523871): DNA-directed RNA polymerase II subunit RPB3 [K03011]
  POLR2D (104518429): DNA-directed RNA polymerase II subunit RPB4 [K03012]
  POLR2F (104526575): DNA-directed RNA polymerases I, II, and III subunit RPABC2 [K03014]
  POLR2H (104519074): DNA-directed RNA polymerases I, II, and III subunit RPABC3 [K03016]
  POLR3A (104524629): DNA-directed RNA polymerase III subunit RPC1 [K03018; EC 2.7.7.6]
  POLR1D (104520978): DNA-directed RNA polymerases I and III subunit RPAC2 [K03020]
  POLR3B (104530227): DNA-directed RNA polymerase III subunit RPC2 [K03021; EC 2.7.7.6]
  POLR3H (104522696): DNA-directed RNA polymerase III subunit RPC8 [K03022]
  POLR3G (104520864): DNA-directed RNA polymerase III subunit RPC7 [K03024]
  POLR3F (104521382): DNA-directed RNA polymerase III subunit RPC6 [K03025]
  POLR1C (104517723): DNA-directed RNA polymerases I and III subunit RPAC1 [K03027]
  POLR3E (104525100): DNA-directed RNA polymerase III subunit RPC5 [K14721]
  POLR2M (104520207): DNA-directed RNA polymerase II subunit GRINL1A [K21987]
  CRCP (104526434): DNA-directed RNA polymerase III subunit RPC9 [K25304]
